Lipopolysaccharide biosynthesis in Leptospira terpstrae serovar Hualin str. LT 11-33 = ATCC 700639

Class: Bacterial outer membrane biogenesis. Proteins placed by automatic annotation (unreviewed entries).

Member: 3-deoxy-8-phosphooctulonate synthase (EC 2.5.1.55). Genes: kdsA (LEP1GSC203_1629, N1VV95)
  D-arabinose 5-phosphate + phosphoenolpyruvate + H2O = 3-deoxy-alpha-D-manno-2-octulosonate-8-phosphate + phosphate [RHEA:14053]
